EMBL GEMs Actinotignum schaalii CCUG 27420: Cofactor and Prosthetic Group Biosynthesis
Organism: Actinotignum schaalii CCUG 27420
56 reactions and 44 genes.
The model file names no subsystems; reactions are grouped by the subsystem or pathway that their identifiers have in BiGG, VMH, KEGG or MetaCyc, so a group may be only a fragment of its pathway.

reaction | equation | compartment | EC | gene rule | PMID
4-amino-4-deoxychorismate synthase | Chorismate + L-Glutamine => 4-amino-4-deoxychorismate + L-Glutamate | cytosol | 2.6.1.85 | - | -
4-aminobenzoate synthase | 4-amino-4-deoxychorismate => 4-Aminobenzoate + H+ + Pyruvate | cytosol | 4.1.3.38 | mltG [WP_026429394_1] | -
Dihydrofolate synthase | ATP + Dihydropteroate + L-Glutamate => ADP + 7,8-Dihydrofolate + H+ + Phosphate | cytosol | 6.3.2.17 | WP_051278255.1 | -
Dihydrofolate reductase | 7,8-Dihydrofolate + H+ + NADPH <=> NADP+ + 5,6,7,8-Tetrahydrofolate | cytosol | 1.5.1.3 | FB03_RS08630 [WP_051278555_1] | -
Chorismate pyruvate lyase | Chorismate => 4-Hydroxybenzoate + Pyruvate | cytosol | 4.1.3.40 | WP_081690113.1 | -
GTP cyclohydrolase I | GTP + H2O => 2-Amino-4-hydroxy-6-(erythro-1,2,3-trihydroxypropyl)dihydropteridine triphosphate + Formate + H+ | cytosol | 3.5.4.16 | WP_026428657.1 | -
Dihydroneopterin triphosphate pyrophosphatase | 2-Amino-4-hydroxy-6-(erythro-1,2,3-trihydroxypropyl)dihydropteridine triphosphate + H2O => Dihydroneopterin monophosphate + H+ + Diphosphate | cytosol | 3.6.1.67 | FB03_RS01545 [WP_026428848_1] or FB03_RS03190 [WP_026429520_1] or WP_035276925.1 or FB03_RS07215 [WP_081690079_1] | -
Dihydroneopterin monophosphate dephosphorylase | Dihydroneopterin monophosphate + H2O => Dihydroneopterin + Phosphate | cytosol | 3.6.1.- | phoA [WP_026428299_1] or FB03_RS03190 [WP_026429520_1] or WP_035276925.1 | -
GTP diphosphokinase | ATP + GTP => AMP + Guanosine 3'-diphosphate 5'-triphosphate + H+ | cytosol | 2.7.6.5 | FB03_RS01590 [WP_026428856_1] | -
Guanosine 3'-diphosphate 5'-triphosphate 3'-diphosphatase | Guanosine 3'-diphosphate 5'-triphosphate + H2O => GTP + Diphosphate | cytosol | 3.1.7.2 | - | -
Hydroxyethylthiazole kinase | 4-Methyl-5-(2-hydroxyethyl)-thiazole + ATP => 4-Methyl-5-(2-phosphoethyl)-thiazole + ADP + H+ | cytosol | 2.7.1.50 | - | -
Thiamine-phosphate diphosphorylase | 2-Methyl-4-amino-5-hydroxymethylpyrimidine diphosphate + 4-Methyl-5-(2-phosphoethyl)-thiazole + H+ => Diphosphate + Thiamin monophosphate | cytosol | 2.5.1.3 | - | -
Thiamine-phosphate kinase | ATP + Thiamin monophosphate => ADP + Thiamine diphosphate | cytosol | 2.7.4.16 | thiL [WP_051278623_1] | -
2-oxoglutarate decarboxylase | 2-Oxoglutarate + H+ + Thiamine diphosphate => CO2 + Succinate semialdehyde-thiamin diphosphate anion | cytosol | 4.1.1.71 | WP_051278129.1 | -
2-succinyl-6-hydroxy-2,4-cyclohexadiene 1-carboxylate synthase | Isochorismate + Succinate semialdehyde-thiamin diphosphate anion => 2-Succinyl-6-hydroxy-2,4-cyclohexadiene-1-carboxylate + Pyruvate + Thiamine diphosphate | cytosol | - | WP_051278129.1 | -
O-succinylbenzoate-CoA synthase | 2-Succinyl-6-hydroxy-2,4-cyclohexadiene-1-carboxylate => H2O + O-Succinylbenzoate | cytosol | 4.2.1.113 | FB03_RS03645 [WP_051278126_1] or WP_081690107.1 | -
O-succinylbenzoate-CoA ligase | ATP + CoA + O-Succinylbenzoate => AMP + Diphosphate + O-Succinylbenzoyl-CoA | cytosol | 6.2.1.26 | FB03_RS03635 [WP_051278124_1] | -
Naphthoate synthase | O-Succinylbenzoyl-CoA => CoA + 1,4-Dihydroxy-2-naphthoate | cytosol | 4.1.3.36 | FB03_RS03640 [WP_026428258_1] | -
1,4-dihydroxy-2-naphthoate octaprenyltransferase | 1,4-Dihydroxy-2-naphthoate + All-trans-Octaprenyl diphosphate => 2-Demethylmenaquinone 8 + CO2 + H+ + Diphosphate | cytosol | - | FB03_RS08005 [WP_026428676_1] | -
S-adenosylmethione:2-demethylmenaquinone methyltransferase | 2-Demethylmenaquinone 8 + S-Adenosyl-L-methionine => S-Adenosyl-L-homocysteine + H+ + Menaquinone 8 | cytosol | - | WP_081690014.1 | -
Thiamin pyrophosphatase | H2O + Thiamine diphosphate => H+ + Phosphate + Thiamin monophosphate | cytosol | 3.6.1.15 | WP_035276925.1 | -
Hydroxymethylpyrimidine kinase (ATP) | 4-Amino-5-hydroxymethyl-2-methylpyrimidine + ATP => 4-Amino-2-methyl-5-phosphomethylpyrimidine + ADP + H+ | cytosol | 2.7.1.49 | thiD [WP_026428889_1] | -
Phosphomethylpyrimidine kinase | 4-Amino-2-methyl-5-phosphomethylpyrimidine + ATP => 2-Methyl-4-amino-5-hydroxymethylpyrimidine diphosphate + ADP | cytosol | 2.7.4.7 | thiD [WP_026428889_1] | -
2-Methyl-4-amino-5-hydroxymethylpyrimidine diphosphatase | 2-Methyl-4-amino-5-hydroxymethylpyrimidine diphosphate + H2O => 4-Amino-2-methyl-5-phosphomethylpyrimidine + H+ + Phosphate | cytosol | - | WP_035276925.1 | -
Isochorismate synthase | Chorismate <=> Isochorismate | cytosol | 5.4.4.2 | WP_081689965.1 | -
Isopentenyl-diphosphate D-isomerase | Isopentenyl diphosphate <=> Dimethylallyl diphosphate | cytosol | 5.3.3.2 | fni [WP_081689995_1] | -
Dimethylallyltranstransferase | Dimethylallyl diphosphate + Isopentenyl diphosphate => Geranyl diphosphate + Diphosphate | cytosol | 2.5.1.1 | FB03_RS08020 [WP_026428679_1] or WP_081690055.1 | -
Geranyltranstransferase | Geranyl diphosphate + Isopentenyl diphosphate => Farnesyl diphosphate + Diphosphate | cytosol | 2.5.1.10 | FB03_RS04410 [WP_026428370_1] or FB03_RS08020 [WP_026428679_1] or WP_081690055.1 | -
Octaprenyl pyrophosphate synthase | Farnesyl diphosphate + 5 Isopentenyl diphosphate => All-trans-Octaprenyl diphosphate + 5 Diphosphate | cytosol | 2.5.1.90 | FB03_RS08020 [WP_026428679_1] or WP_081690055.1 | -
3-methyl-2-oxobutanoate hydroxymethyltransferase | 3-Methyl-2-oxobutanoate + H2O + 5,10-Methylenetetrahydrofolate => 2-Dehydropantoate + 5,6,7,8-Tetrahydrofolate | cytosol | 2.1.2.11 | panB [WP_026428802_1] | -
2-dehydropantoate 2-reductase | 2-Dehydropantoate + H+ + NADPH => NADP+ + (R)-Pantoate | cytosol | 1.1.1.169 | FB03_RS07885 [WP_026428660_1] or ilvC [WP_026429558_1] | -
Pantothenate synthase | Beta-Alanine + ATP + (R)-Pantoate => AMP + H+ + (R)-Pantothenate + Diphosphate | cytosol | 6.3.2.1 | cmk [WP_081690115_1] | -
Pantothenate kinase | ATP + (R)-Pantothenate => D-4'-Phosphopantothenate + ADP + H+ | cytosol | 2.7.1.33 | coaA [WP_026428264_1] | -
Phosphopantothenate-cysteine ligase | D-4'-Phosphopantothenate + CTP + L-Cysteine => N-((R)-4-Phosphopantothenoyl)-L-cysteine + CMP + H+ + Diphosphate | cytosol | 6.3.2.5 | coaBC [WP_026429387_1] | -
Phosphopantothenoylcysteine decarboxylase | N-((R)-4-Phosphopantothenoyl)-L-cysteine + H+ => CO2 + Pantetheine 4'-phosphate | cytosol | 4.1.1.36 | coaBC [WP_026429387_1] | -
Pantetheine-phosphate adenylyltransferase | ATP + H+ + Pantetheine 4'-phosphate => Dephospho-CoA + Diphosphate | cytosol | 2.7.7.3 | coaD [WP_016442914_1] | -
Dephospho-CoA kinase | ATP + Dephospho-CoA => ADP + CoA + H+ | cytosol | 2.7.1.24 | coaE [WP_026429323_1] | -
NAD diphosphatase | H2O + NAD+ => AMP + 2 H+ + NMN | cytosol | 3.6.1.9 | WP_026429130.1 or ligA [WP_035277171_1] | -
Nicotinamide-nucleotide adenylyltransferase | ATP + H+ + NMN => NAD+ + Diphosphate | cytosol | 2.7.7.18 | - | -
NMN nucleosidase | H2O + NMN => H+ + Nicotinamide + Alpha-D-Ribose 5-phosphate | cytosol | 3.2.2.14 | - | -
Nicotinamidase | H2O + Nicotinamide => Nicotinate + Ammonium | cytosol | 3.5.1.19 | FB03_RS04580 [WP_035276485_1] | -
NAD kinase | ATP + NAD+ => ADP + H+ + NADP+ | cytosol | 2.7.1.23 | FB03_RS01690 [WP_026429285_1] | -
Riboflavin kinase | ATP + Riboflavin => ADP + FMN + H+ | cytosol | 2.7.1.26 | FB03_RS00715 [WP_026428555_1] or FB03_RS03880 [WP_081689967_1] | -
FMN adenylyltransferase | ATP + FMN + H+ => FAD + Diphosphate | cytosol | 2.7.7.2 | FB03_RS00715 [WP_026428555_1] | -
FMN reductase | FMN + H+ + NADH => Reduced FMN + NAD+ | cytosol | 1.5.1.42 | FB03_RS04360 [WP_026428363_1] | -
Ribosylnicotinamide kinase | ATP + N Ribosylnicotinamide C11H15N2O5 => ADP + H+ + NMN | cytosol | 2.7.1.22 | FB03_RS07945 [WP_081690034_1] | -
Thiamine kinase | ATP + Thiamin => ADP + H+ + Thiamin monophosphate | cytosol | 2.7.1.89 | - | -
Formaldehyde dehydrogenase | Hydroxymethylglutathione + NAD+ <=> S-Formylglutathione + H+ + NADH | cytosol | 1.1.1, 1.1.1.284 | FB03_RS03875 [WP_026428287_1] | -
S-Formylglutathione hydralase | S-Formylglutathione + H2O => Formate + Reduced glutathione + H+ | cytosol | 3.1.2.12 | - | -
Formaldehyde glutathione ligase (spontaneous) | Formaldehyde + Reduced glutathione <=> Hydroxymethylglutathione | cytosol | 4.4.1.22 | none (spontaneous) | -
Hypothetical enyme | H2O + Pyridoxamine 5'-phosphate => Phosphate + Pyridoxamine | cytosol | 3.1.3.74 | FB03_RS05280 [WP_026429073_1] | -
Pyridoxamine kinase | ATP + Pyridoxamine => ADP + H+ + Pyridoxamine 5'-phosphate | cytosol | 2.7.1.35 | - | -
Pyridoxine 5-phosphate phosphatase | H2O + Pyridoxine 5'-phosphate => Phosphate + Pyridoxine | cytosol | 3.1.3.74 | FB03_RS05480 [WP_026428746_1] or FB03_RS05280 [WP_026429073_1] | -
Pyridoxine kinase | ATP + Pyridoxine => ADP + H+ + Pyridoxine 5'-phosphate | cytosol | 2.7.1.35 | - | -
Pyridoxal kinase | ATP + Pyridoxal => ADP + H+ + Pyridoxal 5'-phosphate | cytosol | 2.7.1.35 | - | -
Pyridoxal 5-phosphate phosphatase | H2O + Pyridoxal 5'-phosphate => Phosphate + Pyridoxal | cytosol | 3.1.3.74 | FB03_RS05480 [WP_026428746_1] or FB03_RS05280 [WP_026429073_1] | -

Genes: WP_035276925.1, mltG, WP_081690014.1, WP_081690113.1, FB03_RS08630, WP_051278255.1, FB03_RS08005, FB03_RS08020, WP_081690055.1, phoA, FB03_RS03190, FB03_RS01545, FB03_RS07215, coaE, FB03_RS07885, ilvC, FB03_RS03875, FB03_RS00715, FB03_RS04360, FB03_RS04410, WP_026428657.1, FB03_RS01590, thiD, FB03_RS05280, WP_081689965.1, fni, panB, WP_026429130.1, ligA, FB03_RS01690, FB03_RS04580, FB03_RS03640, WP_051278129.1, cmk, FB03_RS05480, coaA, coaBC, coaD, FB03_RS03880, FB03_RS07945, FB03_RS03635, FB03_RS03645, WP_081690107.1, thiL